Glycine biosynthesis in Amylolactobacillus amylophilus DSM 20533 = JCM 1125

Class: Amino-acid biosynthesis. Proteins placed by automatic annotation (unreviewed entries).

Sub-pathway: glycine from L-serine
Step 1 of 1: glycine hydroxymethyltransferase (EC 2.1.2.1). Genes: glyA (FD40_GL000479, A0A0R1YKC7)
  (6R)-5,10-methylene-5,6,7,8-tetrahydrofolate + glycine + H2O = (6S)-5,6,7,8-tetrahydrofolate + L-serine [RHEA:15481]

Not placed at a step:
Other members. Genes: glyA (LA20533_07305, A0A1L6XDL7)
